Organism: Selaginella moellendorffii
Source: PlantRegMap
Method: promoter scan with the factor's binding motif, no further support

Genes with the motif in their promoter (14):
141535 142401 166784 26721 402991 404425 404937 412149 426440 430358 437216 441549 448493 73165

Regulon: 24892 targets
